# C5-Branched dibasic acid metabolism - Silicimonas algicola
KEGG pathway salo00660
Organism: Silicimonas algicola (Prokaryotes > Bacteria > Alphaproteobacteria > Silicimonas)
Genes are placed on KEGG's reference pathway by orthology. The organism may not use every step.
Class: Metabolism > Carbohydrate metabolism

[Isoleucine biosynthesis, pyruvate => 2-oxobutanoate (module M00535, partly present)]
1) Pyruvate => (R)-2-Methylmalate. Reaction R07399. No gene is listed for this step.
2) (R)-2-Methylmalate <=> 2-Methylmaleate. (R)-2-Methylmalate <=> 2-Methylmaleate + H2O (R03896, EC 4.2.1.35). Catalysed by 3-isopropylmalate/(R)-2-methylmalate dehydratase large subunit: leuC (EF888_19620); 3-isopropylmalate/(R)-2-methylmalate dehydratase small subunit: leuD (EF888_19635).
3) 2-Methylmaleate <=> D-erythro-3-Methylmalate. 2-Methylmaleate + H2O <=> D-erythro-3-Methylmalate (R03898, EC 4.2.1.35). Catalysed by 3-isopropylmalate/(R)-2-methylmalate dehydratase large subunit: leuC; 3-isopropylmalate/(R)-2-methylmalate dehydratase small subunit: leuD.
4) D-erythro-3-Methylmalate <=> 2-Oxobutanoate. 2-Oxobutanoate + CO2 + NADH + H+ <=> D-erythro-3-Methylmalate + NAD+ (R00994, EC 1.1.1.85). Catalysed by 3-isopropylmalate dehydrogenase: EF888_13830, leuB (EF888_19650).

[Further reactions]
* Pyruvate => Parapyruvate. Parapyruvate <=> 2 Pyruvate (R00008, EC 4.1.3.17). Catalysed by 4-hydroxy-4-methyl-2-oxoglutarate aldolase: ligK (EF888_06820).
* Pyruvate => (S)-2-Acetolactate. (S)-2-Acetolactate + CO2 <=> 2 Pyruvate (R00226, EC 2.2.1.6). Catalysed by acetolactate synthase I/II/III large subunit: EF888_00320, EF888_09180, EF888_12520, EF888_14015, EF888_14595, EF888_14645, EF888_14775; acetolactate synthase I/III small subunit: ilvN (EF888_12530).
* Propanoyl-CoA + Glyoxylate <=> L-erythro-3-Methylmalyl-CoA (R00934, EC 4.1.3.24). Catalysed by malyl-CoA/(S)-citramalyl-CoA lyase: EF888_18940.
* L-erythro-3-Methylmalyl-CoA <=> 2-Methylfumaryl-CoA. L-erythro-3-Methylmalyl-CoA <=> 2-Methylfumaryl-CoA + H2O (R05076, EC 4.2.1.148). Catalysed by 2-methylfumaryl-CoA hydratase: EF888_18555.
* Itaconate <=> Itaconyl-CoA. ATP + Itaconate + CoA <=> ADP + Orthophosphate + Itaconyl-CoA (R02404, EC 6.2.1.5). Catalysed by succinyl-CoA synthetase alpha subunit: sucD (EF888_14150), sucD (EF888_14185), sucD (EF888_18595); succinyl-CoA synthetase beta subunit: EF888_14145, EF888_18590.
* Itaconyl-CoA <=> Itaconate. Succinyl-CoA + Itaconate <=> Succinate + Itaconyl-CoA (R02407, EC 2.8.3.-). Catalysed by itaconate CoA-transferase: EF888_13875.
* (3S)-Citramalyl-CoA <=> Pyruvate. (3S)-Citramalyl-CoA <=> Acetyl-CoA + Pyruvate (R00237, EC 4.1.3.25). Catalysed by malyl-CoA/(S)-citramalyl-CoA lyase: EF888_18940.
* (3S)-Citramalyl-CoA <=> Itaconyl-CoA. (3S)-Citramalyl-CoA <=> Itaconyl-CoA + H2O (R02491, EC 4.2.1.56). Catalysed by itaconyl-CoA hydratase / mesaconyl-C4 CoA hydratase: EF888_16620.
* (S)-2-Methylmalate <=> (3S)-Citramalyl-CoA. Succinyl-CoA + (S)-2-Methylmalate <=> Succinate + (3S)-Citramalyl-CoA (R03154, EC 2.8.3.22). Catalysed by itaconate CoA-transferase: EF888_13875.
